Bacterial chemotaxis - Pseudomonas lijiangensis
KEGG pathway plij02030
Organism: Pseudomonas lijiangensis (Prokaryotes > Bacteria > other Gammaproteobacteria > Pseudomonas)
Genes are placed on KEGG's reference pathway by orthology. The organism may not use every step.
Class: Cellular Processes > Cell motility

[Interactions and regulation (reference wiring, genes placed by orthology)]
  KQP88_15800 [cheA]/KQP88_17475 [cheA] activates KQP88_15810 [cheY]/KQP88_17465 [cheY], KQP88_10690 [cheB]/KQP88_15795 [cheB]/KQP88_17500 [cheB] and KQP88_05225 [cheV]/KQP88_15170 [cheV]/KQP88_16070 [cheV] by phosphorylation.
  KQP88_10690 [cheB]/KQP88_15795 [cheB]/KQP88_17500 [cheB] activates and inhibits KQP88_23380 [mcp] group (KQP88_23380 [mcp], KQP88_23385 [mcp], KQP88_24825 [mcp], KQP88_25060 [mcp], KQP88_00555 [mcp], KQP88_00560 [mcp], KQP88_00565 [mcp], KQP88_00685 [mcp], KQP88_00885 [mcp], KQP88_01340 [mcp], KQP88_01385 [mcp], KQP88_02205 [mcp], KQP88_04125 [mcp], KQP88_06745 [mcp], KQP88_07170 [mcp], KQP88_07635 [mcp], KQP88_08055 [mcp], KQP88_08360 [mcp], KQP88_08730 [mcp], KQP88_08970 [mcp], KQP88_09490 [mcp], KQP88_09560 [mcp], KQP88_09980 [mcp], KQP88_10145 [mcp], KQP88_11110 [mcp], KQP88_11415 [mcp], KQP88_12020 [mcp], KQP88_13740 [mcp], KQP88_15250 [mcp], KQP88_15455 [mcp], KQP88_17135 [mcp], KQP88_17480 [mcp], KQP88_18910 [mcp], KQP88_20545 [mcp], KQP88_14320 [mcp], KQP88_17460 [mcp]) and KQP88_07975 [aer]/KQP88_18255 [aer] by demethylation.
  KQP88_07975 [aer]/KQP88_18255 [aer] activates the complex of KQP88_15770 [cheW]/KQP88_15775 [cheW]/KQP88_17485 [cheW] + KQP88_15800 [cheA]/KQP88_17475 [cheA].
  KQP88_23380 [mcp] group activates the complex of KQP88_15770 [cheW]/KQP88_15775 [cheW]/KQP88_17485 [cheW] + KQP88_15800 [cheA]/KQP88_17475 [cheA].
  KQP88_15810 [cheY]/KQP88_17465 [cheY] acts indirectly on the complex of fliN + fliM + fliG.
  The complex of fliN + fliM + fliG acts indirectly on the complex of motA/KQP88_25045 [motA]/KQP88_15790 [motA] + motB/motD/KQP88_25050 [motB].
  KQP88_17495 [cheD] activates KQP88_23380 [mcp] group and KQP88_07975 [aer]/KQP88_18255 [aer].
  cheR/KQP88_10685 [cheR]/KQP88_17490 [cheR] activates and inhibits KQP88_23380 [mcp] group and KQP88_07975 [aer]/KQP88_18255 [aer] by methylation.
  KQP88_15805 [cheZ] inhibits KQP88_15810 [cheY]/KQP88_17465 [cheY] by dephosphorylation.
  fliN inhibits KQP88_15810 [cheY]/KQP88_17465 [cheY] by dephosphorylation.
  D-Ribose activates KQP88_13875 [rbsB].
  Dipeptide activates KQP88_00750 [dppA] group (KQP88_00750 [dppA], KQP88_03460 [dppA], KQP88_03470 [dppA], KQP88_03475 [dppA], KQP88_03480 [dppA]).

[Genes]
  KQP88_23380: methyl-accepting chemotaxis protein [K03406]
  KQP88_23385: methyl-accepting chemotaxis protein [K03406]
  KQP88_24825: methyl-accepting chemotaxis protein [K03406]
  KQP88_25060: methyl-accepting chemotaxis protein [K03406]
  KQP88_00555: methyl-accepting chemotaxis protein [K03406]
  KQP88_00560: methyl-accepting chemotaxis protein [K03406]
  KQP88_00565: methyl-accepting chemotaxis protein [K03406]
  KQP88_00685: PAS domain-containing methyl-accepting chemotaxis protein [K03406]
  KQP88_00885: methyl-accepting chemotaxis protein [K03406]
  KQP88_01340: methyl-accepting chemotaxis protein [K03406]
  KQP88_01385: methyl-accepting chemotaxis protein [K03406]
  KQP88_02205: methyl-accepting chemotaxis protein [K03406]
  KQP88_04125: methyl-accepting chemotaxis protein [K03406]
  KQP88_06745: methyl-accepting chemotaxis protein [K03406]
  KQP88_07170: methyl-accepting chemotaxis protein [K03406]
  KQP88_07635: methyl-accepting chemotaxis protein [K03406]
  KQP88_08055: methyl-accepting chemotaxis protein [K03406]
  KQP88_08360: PAS domain-containing methyl-accepting chemotaxis protein [K03406]
  KQP88_08730: cache domain-containing protein [K03406]
  KQP88_08970: methyl-accepting chemotaxis protein [K03406]
  KQP88_09490: methyl-accepting chemotaxis protein [K03406]
  KQP88_09560: methyl-accepting chemotaxis protein [K03406]
  KQP88_09980: methyl-accepting chemotaxis protein [K03406]
  KQP88_10145: CHASE3 domain-containing protein [K03406]
  KQP88_11110: methyl-accepting chemotaxis protein [K03406]
  KQP88_11415: methyl-accepting chemotaxis protein [K03406]
  KQP88_12020: methyl-accepting chemotaxis protein [K03406]
  KQP88_13740: PAS domain-containing methyl-accepting chemotaxis protein [K03406]
  KQP88_15250: methyl-accepting chemotaxis protein [K03406]
  KQP88_15455: methyl-accepting chemotaxis protein [K03406]
  KQP88_17135: methyl-accepting chemotaxis protein [K03406]
  KQP88_17480: MCP four helix bundle domain-containing protein [K03406]
  KQP88_18910: methyl-accepting chemotaxis protein [K03406]
  KQP88_20545: methyl-accepting chemotaxis protein [K03406]
  KQP88_14320: methyl-accepting chemotaxis protein [K03406]
  KQP88_17460: chemotaxis protein [K03406]
  KQP88_07975: methyl-accepting chemotaxis protein [K03776]
  KQP88_18255: methyl-accepting chemotaxis protein [K03776]
  KQP88_13875: sugar ABC transporter substrate-binding protein [K10439]
  KQP88_00750: ABC transporter substrate-binding protein [K12368]
  KQP88_03460: ABC transporter substrate-binding protein [K12368]
  KQP88_03470: ABC transporter substrate-binding protein [K12368]
  KQP88_03475: ABC transporter substrate-binding protein [K12368]
  KQP88_03480: ABC transporter substrate-binding protein [K12368]
  KQP88_15800: chemotaxis protein CheA [K03407; EC 2.7.13.3]
  KQP88_17475: chemotaxis protein CheA [K03407; EC 2.7.13.3]
  KQP88_15770: chemotaxis protein CheW [K03408]
  KQP88_15775: chemotaxis protein CheW [K03408]
  KQP88_17485: chemotaxis protein CheW [K03408]
  KQP88_15810: chemotaxis response regulator CheY [K03413]
  KQP88_17465: response regulator [K03413]
  KQP88_15805: protein phosphatase CheZ [K03414]
  KQP88_10690: chemotaxis protein CheB [K03412; EC 3.1.1.61, 3.5.1.44]
  KQP88_15795: chemotaxis response regulator protein-glutamate methylesterase [K03412; EC 3.1.1.61, 3.5.1.44]
  KQP88_17500: chemotaxis response regulator protein-glutamate methylesterase [K03412; EC 3.1.1.61, 3.5.1.44]
  KQP88_05225: chemotaxis protein [K03415]
  KQP88_15170: chemotaxis protein CheV [K03415]
  KQP88_16070: chemotaxis protein CheV [K03415]
  KQP88_17495: chemotaxis protein CheD [K03411; EC 3.5.1.44]
  KQP88_10685: protein-glutamate O-methyltransferase CheR [K00575; EC 2.1.1.80]
  cheR (KQP88_16065): protein-glutamate O-methyltransferase CheR [K00575; EC 2.1.1.80]
  KQP88_17490: protein-glutamate O-methyltransferase CheR [K00575; EC 2.1.1.80]
  fliG (KQP88_24955): flagellar motor switch protein FliG [K02410]
  fliG (KQP88_15910): flagellar motor switch protein FliG [K02410]
  fliM (KQP88_24925): flagellar motor switch protein FliM [K02416]
  fliM (KQP88_15865): flagellar motor switch protein FliM [K02416]
  fliN (KQP88_24920): flagellar motor switch protein FliN [K02417]
  fliN (KQP88_15860): flagellar motor switch protein FliN [K02417]
  motA (KQP88_24995): flagellar motor stator protein MotA [K02556]
  KQP88_25045: MotA/TolQ/ExbB proton channel family protein [K02556]
  motA (KQP88_02690): flagellar motor stator protein MotA [K02556]
  KQP88_15790: flagellar motor protein [K02556]
  motB (KQP88_25000): flagellar motor protein MotB [K02557]
  KQP88_25050: OmpA family protein [K02557]
  motB (KQP88_02695): flagellar motor protein MotB [K02557]
  motD (KQP88_15785): flagellar motor protein MotD [K02557]
